PpGpp biosynthesis in Sanguibacter antarcticus

Class: Purine metabolism. Proteins placed by automatic annotation (unreviewed entries).

Sub-pathway: ppGpp from GTP
Step 1 of 2: GTP diphosphokinase (EC 2.7.6.5). Genes: ATL42_0933 (A0A2A9E2L2)
  GTP + ATP = guanosine 3'-diphosphate 5'-triphosphate + AMP [RHEA:22088]
